RNA polymerase - Brachyistius frenatus (kelp perch)
KEGG pathway bfre03020
Organism: Brachyistius frenatus (kelp perch) (Eukaryotes > Animals > Fishes > other Teleostei)
The steps and any description are KEGG's general ones. This genome's genes are matched to them by orthology.
Class: Genetic Information Processing > Transcription

Genes:
  polr1a (138631021): DNA-directed RNA polymerase I subunit RPA1 [K02999; EC 2.7.7.6]
  polr1h (138634053): DNA-directed RNA polymerase I subunit RPA12 [K03000]
  polr1b (138615989): DNA-directed RNA polymerase I subunit RPA2 [K03002; EC 2.7.7.6]
  polr1f (138618780): DNA-directed RNA polymerase I subunit RPA43 [K03004]
  polr1e (138620329): DNA-directed RNA polymerase I subunit RPA49 [K03005]
  polr2a (138635451): DNA-directed RNA polymerase II subunit RPB1 [K03006; EC 2.7.7.6]
  polr2l (138620431): DNA-directed RNA polymerases I, II, and III subunit RPABC5 [K03007]
  polr2j (138614479): DNA-directed RNA polymerase II subunit RPB11 [K03008]
  polr2k (138620375): DNA-directed RNA polymerases I, II, and III subunit RPABC4 [K03009]
  polr2b (138614239): DNA-directed RNA polymerase II subunit RPB2 [K03010; EC 2.7.7.6]
  polr2c (138630180): DNA-directed RNA polymerase II subunit RPB3 [K03011]
  polr2d (138627824): DNA-directed RNA polymerase II subunit RPB4 [K03012]
  polr2eb (138618846): DNA-directed RNA polymerases I, II, and III subunit RPABC1 [K03013]
  polr2f (138622504): DNA-directed RNA polymerases I, II, and III subunit RPABC2 [K03014]
  polr2g (138618666): DNA-directed RNA polymerase II subunit RPB7 [K03015]
  polr2h (138622991): DNA-directed RNA polymerases I, II, and III subunit RPABC3 [K03016]
  polr2i (138616677): DNA-directed RNA polymerase II subunit RPB9 [K03017]
  polr3a (138617127): DNA-directed RNA polymerase III subunit RPC1 [K03018; EC 2.7.7.6]
  polr3k (138630910): DNA-directed RNA polymerase III subunit RPC11 [K03019]
  polr1d (138619953): DNA-directed RNA polymerases I and III subunit RPAC2 [K03020]
  polr3b (138622862): DNA-directed RNA polymerase III subunit RPC2 [K03021; EC 2.7.7.6]
  polr3h (138622478): DNA-directed RNA polymerase III subunit RPC8 [K03022]
  polr3c (138619427): DNA-directed RNA polymerase III subunit RPC3 [K03023]
  polr3g (138621648): DNA-directed RNA polymerase III subunit RPC7 [K03024]
  polr3glb (138633804): DNA-directed RNA polymerase III subunit RPC7 [K03024]
  polr3f (138634858): DNA-directed RNA polymerase III subunit RPC6 [K03025]
  polr3d (138621522): DNA-directed RNA polymerase III subunit RPC4 [K03026]
  138637273: DNA-directed RNA polymerase III subunit RPC4 [K03026]
  polr1c (138635212): DNA-directed RNA polymerases I and III subunit RPAC1 [K03027]
  polr3e (138636340): DNA-directed RNA polymerase III subunit RPC5 [K14721]
  crcp (138633058): DNA-directed RNA polymerase III subunit RPC9 [K25304]
  polr1g (138627816): DNA-directed RNA polymerase I subunit RPA34 [K25436]
